AGORA2 Enhydrobacter aerosaccus ATCC 27094: Phenylalanine metabolism
Organism: Enhydrobacter aerosaccus ATCC 27094
16 reactions and 17 genes.

- D-Erythrose 4-phosphate + H2O + Phosphoenolpyruvate → 2-Dehydro-3-deoxy-D-arabino-heptonate 7-phosphate + phosphate in the cytosol. 3-deoxy-D-arabino-heptulosonate 7-phosphate synthetase (EC 4.1.2.15), encoded by unknown gene and Enhydrobacter_aerosaccus_ATCC_27094__.RAST.CDS.6444 and unknown gene. MetaNetX MNXR1486.
- 2-Dehydro-3-deoxy-D-arabino-heptonate 7-phosphate → 3-Dehydroquinate + phosphate in the cytosol. 3-dehydroquinate synthase (EC 4.2.3.4), encoded by Enhydrobacter_aerosaccus_ATCC_27094__.RAST.CDS.5874. MetaNetX MNXR1594.
- 3-Dehydroquinate → 3-Dehydroshikimate + H2O in the cytosol. 3-dehydroquinate dehydratase, irreversible (EC 4.2.1.10), encoded by Enhydrobacter_aerosaccus_ATCC_27094__.RAST.CDS.3937 or Enhydrobacter_aerosaccus_ATCC_27094__.RAST.CDS.5228. MetaNetX MNXR55233.
- 3-Dehydroshikimate + H+ + NADPH ⇌ NADP+ + Shikimate in the cytosol. shikimate dehydrogenase (EC 1.1.1.25), encoded by Enhydrobacter_aerosaccus_ATCC_27094__.RAST.CDS.6677 or Enhydrobacter_aerosaccus_ATCC_27094__.RAST.CDS.3072 or Enhydrobacter_aerosaccus_ATCC_27094__.RAST.CDS.2863. MetaNetX MNXR55917.
- ATP + Shikimate → ADP + H+ + Shikimate 5-phosphate in the cytosol. shikimate kinase (EC 2.7.1.71), encoded by Enhydrobacter_aerosaccus_ATCC_27094__.RAST.CDS.5873. MetaNetX MNXR4842.
- Phosphoenolpyruvate + Shikimate 5-phosphate ⇌ 5-O-(1-Carboxyvinyl)-3-phosphoshikimate + phosphate in the cytosol. 3-phosphoshikimate 1-carboxyvinyltransferase (EC 2.5.1.19), encoded by Enhydrobacter_aerosaccus_ATCC_27094__.RAST.CDS.1156. MetaNetX MNXR4464.
- 5-O-(1-Carboxyvinyl)-3-phosphoshikimate → chorismate + phosphate in the cytosol. chorismate synthase (EC 4.2.3.5), encoded by Enhydrobacter_aerosaccus_ATCC_27094__.RAST.CDS.6383. MetaNetX MNXR1160.
- 2,3-dihydroxicinnamic acid + O2 → H+ + 2-hydroxy-6-ketononatrienedioate in the cytosol. 2,3-dihydroxycinnamate 1,2-dioxygenase (EC 1.13.11.16), encoded by Enhydrobacter_aerosaccus_ATCC_27094__.RAST.CDS.2146. MetaNetX MNXR1547.
- 3-(2,3-Dihydroxyphenyl)propanoate + O2 → H+ + 2-Hydroxy-6-oxonona-2,4-diene-1,9-dioate in the cytosol. 2,3-dihydroxypheylpropionate 1,2-dioxygenase (EC 1.13.11.16), encoded by Enhydrobacter_aerosaccus_ATCC_27094__.RAST.CDS.2146. MetaNetX MNXR75896.
- L-Arogenate + Oxaloacetate ⇌ L-aspartate + Prephenate in the cytosol. L-arogenate:2-oxoglutarate aminotransferase (EC 2.6.1.57), encoded by Enhydrobacter_aerosaccus_ATCC_27094__.RAST.CDS.994. MetaNetX MNXR8691.
- H+ + Prephenate → CO2 + H2O + keto-phenylpyruvate in the cytosol. prephenate dehydratase (EC 4.2.1.51), encoded by Enhydrobacter_aerosaccus_ATCC_27094__.RAST.CDS.346. MetaNetX MNXR4404.
- 2-Oxoglutarate + L-phenylalanine ⇌ L-glutamate + keto-phenylpyruvate in the cytosol. Phenylalanine Transaminase (EC 2.6.1.1, 2.6.1.42, 2.6.1.5, 2.6.1.57, 2.6.1.58, 2.6.1.9), encoded by Enhydrobacter_aerosaccus_ATCC_27094__.RAST.CDS.994 and Enhydrobacter_aerosaccus_ATCC_27094__.RAST.CDS.1559. Rhea 25155; KEGG R00694; MetaNetX MNXR102631.
- O2 + keto-phenylpyruvate → 2-Hydroxyphenylacetate + CO2 in the cytosol. Phenylpyruvate:Oxygen Oxidoreductase (Hydroxylating, Decarboxylating) (EC 1.13.11.27), encoded by Enhydrobacter_aerosaccus_ATCC_27094__.RAST.CDS.5226. Rhea 31110; KEGG R01372; MetaNetX MNXR103126.
- H2O + 2-Oxopent-4-enoate → 4-Hydroxy-2-oxopentanoate in the cytosol. 2-oxopent-4-enoate hydratase (EC 4.2.1.80), encoded by Enhydrobacter_aerosaccus_ATCC_27094__.RAST.CDS.2149. MetaNetX MNXR69594.
- O2 + L-phenylalanine + 5,6,7,8-tetrahydrobiopterin → 6,7-dihydrobiopterin + H2O + L-tyrosine in the cytosol. L-Phenylalanine,tetrahydrobiopterin:oxygen oxidoreductase (EC 1.14.16.1), encoded by Enhydrobacter_aerosaccus_ATCC_27094__.RAST.CDS.6223. MetaNetX MNXR83662.
- O2 + L-phenylalanine + 5,6,7,8-tetrahydrobiopterin → 4a-hydroxytetrahydrobiopterin + L-tyrosine in the cytosol. L-Phenylalanine, Tetrahydrobiopterin:Oxygen Oxidoreductase (4-Hydroxylating), encoded by Enhydrobacter_aerosaccus_ATCC_27094__.RAST.CDS.6223. Rhea 15904; KEGG R01518; MetaNetX MNXR102633.